Oxalate degradation in Paracoccus onubensis

Class: Metabolic intermediate degradation. Proteins placed by automatic annotation (unreviewed entries).

Sub-pathway: CO(2) and formate from oxalate
Step 1 of 2: formyl-CoA transferase (EC 2.8.3.16). Genes: frc (D3P04_12695, A0A418SU93)
  formyl-CoA + oxalate = oxalyl-CoA + formate [RHEA:16545]
